Organism: Citrifermentans bremense R4, genome GCF_014218275.1 (Thermodesulfobacteriota); 1 of 4 orthologous groups of one pathway present.

- TamB, Autotransporter translocation and assembly protein TamB (COG2911): GEOBRER4_RS05260 (WP_185244525.1, 1484 aa)
Not found in this genome: FhaC (COG2831), Hia (COG5295), EstA (COG5571)

Pathway or system: Type V secretion system.
